# Carbohydrate metabolism > starch metabolism

Organism: Citrus clementina
Source: MapMan bin assignment (PLAZA 5.0)

Carbohydrate metabolism > starch metabolism > granule initiation (4):
- LOC18036190 (MAR-binding filament-like protein 1-1)
- LOC18039031 (protein PTST homolog 3, chloroplastic)
- LOC18044468 (protein PTST homolog 2, chloroplastic)
- LOC18054195 (uncharacterized protein PFB0145c)

Carbohydrate metabolism > starch metabolism > biosynthesis (21):
- LOC18051626 (glucose-1-phosphate adenylyltransferase small subunit 2, chloroplastic)
- LOC18035119 (glucose-1-phosphate adenylyltransferase large subunit 1)
- LOC18042441 (glucose-1-phosphate adenylyltransferase large subunit, chloroplastic/amyloplastic)
- LOC18041984 (glucose-6-phosphate isomerase 1, chloroplastic)
- LOC18031960 (glucose-1-phosphate adenylyltransferase large subunit 3, chloroplastic/amyloplastic)
- LOC18041588 (1,4-alpha-glucan-branching enzyme)
- LOC18038088 (1,4-alpha-glucan-branching enzyme 2-2, chloroplastic/amyloplastic)
- LOC18037291 (probable starch synthase 4, chloroplastic/amyloplastic)
- LOC18048822 (granule-bound starch synthase 1, chloroplastic/amyloplastic)
- LOC18048324 (starch synthase 1, chloroplastic/amyloplastic)
- LOC18053260 (probable starch synthase 4, chloroplastic/amyloplastic)
- LOC18033373 (phosphoglucomutase, chloroplastic)
- LOC18048820 (isoamylase 2, chloroplastic)
- LOC18050748 (starch synthase 3, chloroplastic/amyloplastic)
- LOC18055214 (1,4-alpha-glucan-branching enzyme 3, chloroplastic/amyloplastic)
- LOC18038692 (granule-bound starch synthase 2, chloroplastic/amyloplastic)
- LOC18047949 (granule-bound starch synthase 1, chloroplastic/amyloplastic)
- LOC18038697 (protein PTST, chloroplastic)
- LOC18055521 (isoamylase 1, chloroplastic)
- LOC18048777 (inactive glucose-1-phosphate adenylyltransferase small subunit 2, chloroplastic)
- LOC18046960 (glucose-1-phosphate adenylyltransferase large subunit 1)

Carbohydrate metabolism > starch metabolism > degradation (25):
LOC18047026, LOC18043254, LOC18043634, LOC18038790, LOC18053108, LOC18032167, LOC18043125, LOC18040792, LOC18042626, LOC18052345, LOC18050686, LOC18048130, LOC18045080, LOC18039794, LOC18043211, LOC18032810, LOC18044587, LOC18045113, Ciclev10006658m.g, LOC18037084, LOC18042281, LOC18039894, LOC18032416, Ciclev10018086m.g, LOC18034209

Identifier: 3.2
Parent bin: Carbohydrate metabolism
Child terms with annotated genes: Carbohydrate metabolism > starch metabolism > granule initiation (4); Carbohydrate metabolism > starch metabolism > biosynthesis (21); Carbohydrate metabolism > starch metabolism > degradation (25)
